Solute transport > primary active transport > P-type ATPase superfamily > P4 family > phospholipid flippase complex > regulatory component ALIS
Anthoceros agrestis, MapMan bin assignment (PLAZA 5.0)

Identifier: 24.1.2.4.1.2
Parent bin: Solute transport > primary active transport > P-type ATPase superfamily > P4 family > phospholipid flippase complex

Genes assigned to this bin (3):
- AagrBONN_evm.TU.Sc2ySwM_117.329
- AagrBONN_evm.TU.Sc2ySwM_117.712
- AagrBONN_evm.TU.Sc2ySwM_362.1373
